Fructose and mannose metabolism in Paraburkholderia acidipaludis NBRC 101816
Subsystem of EMBL GEMs Paraburkholderia acidipaludis NBRC 101816, a genome-scale metabolic model of Paraburkholderia acidipaludis NBRC 101816. It holds 3 reactions and 4 genes.
The model file names no subsystems; reactions are grouped by the subsystem or pathway that their identifiers have in BiGG, VMH, KEGG or MetaCyc, so a group may be only a fragment of its pathway.

reaction | equation | compartment | EC | gene rule | PMID
FBA2: D Fructose 1 phosphate D glyceraldehyde 3 phosphate lyase | D-Fructose 1-phosphate <=> Dihydroxyacetone phosphate + D-Glyceraldehyde | cytosol | 4.1.2.13 | WP_027794259.1 | -
MAN1PT: Mannose 1 phosphate guanylyltransferase | GTP + H+ + D-Mannose 1-phosphate => GDP-D-mannose + Diphosphate | cytosol | 2.7.7.13 | WP_027794017.1 or WP_027794328.1 | -
SBTD_D2: D sorbitol dehydrogenase  D fructose producing | NAD+ + D-Sorbitol => D-Fructose + H+ + NADH | cytosol | 1.1.1.15 | WP_027793724.1 | -

Genes: WP_027794259.1, WP_027794017.1, WP_027794328.1, WP_027793724.1